PH01001003G0160 targets (part 2 of 2)
Phyllostachys heterocycla, PlantRegMap

Method: promoter scan with the factor's binding motif, no further support

Genes with the motif in their promoter, continued:
PH01001042G0390, PH01001049G0570, PH01001049G0620, PH01001050G0180, PH01001050G0360, PH01001050G0370, PH01001052G0300, PH01001052G0380, PH01001054G0640, PH01001055G0540, PH01001056G0180, PH01001056G0530, PH01001057G0390, PH01001058G0510, PH01001060G0310, PH01001064G0040, PH01001064G0600, PH01001065G0020, PH01001065G0270, PH01001066G0400, PH01001066G0470, PH01001067G0310, PH01001068G0360, PH01001070G0650, PH01001072G0490,
PH01001074G0410, PH01001075G0120, PH01001075G0130, PH01001075G0390, PH01001080G0120, PH01001080G0130, PH01001083G0050, PH01001083G0060, PH01001088G0490, PH01001090G0620, PH01001092G0280, PH01001094G0540, PH01001095G0400, PH01001098G0250, PH01001101G0120, PH01001102G0170, PH01001103G0520, PH01001104G0260, PH01001104G0450, PH01001108G0520, PH01001109G0010, PH01001109G0290, PH01001109G0630, PH01001110G0400, PH01001112G0050,
PH01001113G0010, PH01001113G0110, PH01001115G0650, PH01001116G0500, PH01001120G0450, PH01001132G0360, PH01001133G0100, PH01001135G0280, PH01001137G0460, PH01001138G0130, PH01001140G0400, PH01001142G0170, PH01001143G0650, PH01001153G0030, PH01001153G0050, PH01001155G0070, PH01001156G0580, PH01001162G0240, PH01001163G0160, PH01001163G0190, PH01001166G0210, PH01001169G0110, PH01001170G0330, PH01001176G0150, PH01001177G0140,
PH01001177G0570, PH01001179G0110, PH01001181G0020, PH01001184G0170, PH01001184G0190, PH01001186G0310, PH01001186G0590, PH01001187G0110, PH01001191G0420, PH01001201G0480, PH01001204G0140, PH01001205G0160, PH01001206G0420, PH01001208G0160, PH01001210G0070, PH01001212G0190, PH01001214G0050, PH01001214G0260, PH01001214G0300, PH01001214G0380, PH01001214G0450, PH01001214G0460, PH01001215G0370, PH01001215G0450, PH01001218G0130,
PH01001221G0140, PH01001224G0600, PH01001225G0350, PH01001227G0170, PH01001229G0460, PH01001230G0370, PH01001232G0160, PH01001232G0310, PH01001232G0320, PH01001232G0330, PH01001233G0470, PH01001235G0120, PH01001235G0140, PH01001235G0160, PH01001235G0510, PH01001237G0010, PH01001237G0070, PH01001239G0640, PH01001245G0310, PH01001246G0330, PH01001247G0380, PH01001250G0480, PH01001253G0160, PH01001255G0210, PH01001256G0210,
PH01001256G0220, PH01001257G0110, PH01001259G0190, PH01001260G0160, PH01001260G0170, PH01001260G0320, PH01001261G0140, PH01001261G0560, PH01001262G0080, PH01001262G0150, PH01001262G0160, PH01001262G0410, PH01001268G0240, PH01001269G0190, PH01001269G0300, PH01001271G0480, PH01001274G0330, PH01001280G0510, PH01001283G0430, PH01001285G0430, PH01001298G0150, PH01001299G0200, PH01001307G0280, PH01001307G0310, PH01001311G0510,
PH01001317G0090, PH01001317G0230, PH01001321G0350, PH01001326G0530, PH01001327G0090, PH01001327G0480, PH01001332G0120, PH01001333G0360, PH01001336G0010, PH01001337G0430, PH01001339G0220, PH01001339G0280, PH01001342G0490, PH01001343G0230, PH01001343G0300, PH01001346G0370, PH01001348G0440, PH01001354G0290, PH01001355G0310, PH01001355G0320, PH01001357G0040, PH01001360G0070, PH01001361G0010, PH01001363G0270, PH01001364G0450,
PH01001366G0400, PH01001370G0510, PH01001371G0120, PH01001375G0470, PH01001376G0250, PH01001377G0110, PH01001377G0330, PH01001378G0110, PH01001379G0190, PH01001385G0130, PH01001385G0460, PH01001386G0330, PH01001387G0440, PH01001390G0150, PH01001391G0320, PH01001391G0440, PH01001395G0030, PH01001398G0270, PH01001398G0360, PH01001400G0020, PH01001400G0130, PH01001410G0050, PH01001415G0050, PH01001418G0390, PH01001420G0080,
PH01001425G0020, PH01001425G0460, PH01001429G0040, PH01001434G0510, PH01001435G0030, PH01001437G0370, PH01001438G0420, PH01001440G0110, PH01001444G0350, PH01001446G0050, PH01001446G0440, PH01001448G0160, PH01001450G0190, PH01001452G0160, PH01001453G0010, PH01001453G0080, PH01001454G0120, PH01001455G0050, PH01001459G0310, PH01001463G0180, PH01001465G0060, PH01001466G0130, PH01001470G0110, PH01001472G0290, PH01001473G0390,
PH01001478G0020, PH01001483G0050, PH01001488G0320, PH01001488G0340, PH01001493G0160, PH01001493G0340, PH01001496G0450, PH01001496G0470, PH01001498G0120, PH01001498G0210, PH01001502G0010, PH01001506G0200, PH01001510G0340, PH01001514G0210, PH01001519G0020, PH01001519G0090, PH01001519G0150, PH01001525G0180, PH01001528G0310, PH01001532G0380, PH01001535G0080, PH01001537G0340, PH01001540G0200, PH01001543G0150, PH01001543G0160,
PH01001543G0480, PH01001544G0190, PH01001544G0210, PH01001546G0380, PH01001550G0390, PH01001559G0180, PH01001559G0380, PH01001565G0300, PH01001568G0040, PH01001569G0310, PH01001570G0270, PH01001571G0040, PH01001571G0050, PH01001572G0220, PH01001573G0550, PH01001577G0100, PH01001579G0250, PH01001580G0170, PH01001580G0360, PH01001580G0440, PH01001584G0340, PH01001587G0250, PH01001592G0110, PH01001599G0330, PH01001601G0310,
PH01001602G0160, PH01001603G0360, PH01001603G0400, PH01001604G0080, PH01001608G0180, PH01001608G0220, PH01001608G0280, PH01001608G0440, PH01001615G0240, PH01001620G0250, PH01001622G0130, PH01001625G0290, PH01001631G0230, PH01001634G0360, PH01001639G0340, PH01001641G0280, PH01001647G0020, PH01001650G0130, PH01001650G0330, PH01001650G0340, PH01001650G0370, PH01001652G0020, PH01001655G0100, PH01001658G0290, PH01001660G0260,
PH01001668G0200, PH01001677G0420, PH01001678G0350, PH01001678G0370, PH01001688G0180, PH01001689G0190, PH01001693G0170, PH01001696G0040, PH01001699G0440, PH01001705G0350, PH01001713G0140, PH01001713G0450, PH01001715G0080, PH01001720G0320, PH01001722G0270, PH01001722G0380, PH01001723G0310, PH01001725G0370, PH01001727G0210, PH01001731G0280, PH01001737G0050, PH01001737G0120, PH01001737G0300, PH01001737G0390, PH01001739G0180,
PH01001744G0150, PH01001757G0270, PH01001759G0140, PH01001760G0220, PH01001763G0380, PH01001770G0010, PH01001773G0040, PH01001773G0140, PH01001779G0350, PH01001779G0550, PH01001782G0440, PH01001784G0070, PH01001784G0250, PH01001786G0270, PH01001789G0300, PH01001790G0180, PH01001792G0120, PH01001792G0160, PH01001795G0340, PH01001795G0410, PH01001795G0440, PH01001796G0260, PH01001799G0020, PH01001799G0100, PH01001799G0110,
PH01001799G0410, PH01001804G0110, PH01001804G0350, PH01001805G0050, PH01001808G0390, PH01001809G0330, PH01001811G0140, PH01001817G0240, PH01001821G0090, PH01001827G0190, PH01001827G0280, PH01001828G0280, PH01001832G0130, PH01001834G0270, PH01001836G0160, PH01001837G0230, PH01001837G0370, PH01001845G0410, PH01001852G0140, PH01001856G0110, PH01001866G0440, PH01001866G0480, PH01001868G0110, PH01001875G0190, PH01001876G0270,
PH01001879G0150, PH01001880G0460, PH01001885G0110, PH01001890G0340, PH01001892G0210, PH01001896G0200, PH01001896G0260, PH01001897G0360, PH01001899G0070, PH01001902G0010, PH01001902G0290, PH01001903G0020, PH01001907G0090, PH01001910G0380, PH01001911G0350, PH01001912G0140, PH01001912G0330, PH01001913G0150, PH01001914G0370, PH01001918G0350, PH01001927G0010, PH01001936G0180, PH01001938G0190, PH01001939G0180, PH01001943G0290,
PH01001947G0390, PH01001947G0400, PH01001948G0190, PH01001949G0050, PH01001954G0120, PH01001955G0160, PH01001957G0020, PH01001959G0010, PH01001963G0360, PH01001975G0240, PH01001978G0240, PH01001984G0080, PH01001984G0300, PH01001988G0100, PH01001990G0350, PH01001991G0330, PH01001996G0380, PH01002000G0220, PH01002003G0190, PH01002003G0270, PH01002005G0300, PH01002008G0020, PH01002010G0290, PH01002012G0310, PH01002017G0200,
PH01002017G0310, PH01002029G0030, PH01002032G0210, PH01002033G0310, PH01002035G0320, PH01002047G0270, PH01002050G0070, PH01002053G0060, PH01002053G0300, PH01002055G0300, PH01002056G0260, PH01002060G0020, PH01002061G0330, PH01002064G0190, PH01002066G0110, PH01002082G0100, PH01002083G0210, PH01002083G0220, PH01002091G0300, PH01002092G0410, PH01002100G0320, PH01002103G0240, PH01002103G0280, PH01002103G0440, PH01002104G0350,
PH01002106G0130, PH01002110G0080, PH01002113G0100, PH01002113G0120, PH01002115G0100, PH01002115G0150, PH01002116G0120, PH01002119G0300, PH01002122G0040, PH01002122G0240, PH01002142G0270, PH01002143G0030, PH01002143G0220, PH01002147G0180, PH01002148G0030, PH01002148G0300, PH01002153G0330, PH01002156G0080, PH01002156G0090, PH01002158G0240, PH01002159G0270, PH01002161G0290, PH01002164G0150, PH01002164G0210, PH01002167G0230,
PH01002168G0040, PH01002168G0300, PH01002169G0400, PH01002171G0210, PH01002182G0120, PH01002200G0240, PH01002200G0250, PH01002203G0040, PH01002204G0020, PH01002204G0210, PH01002205G0140, PH01002206G0170, PH01002212G0160, PH01002217G0270, PH01002219G0230, PH01002226G0250, PH01002232G0080, PH01002239G0180, PH01002240G0030, PH01002240G0150, PH01002242G0120, PH01002242G0280, PH01002245G0280, PH01002245G0380, PH01002246G0310,
PH01002249G0120, PH01002257G0180, PH01002258G0470, PH01002263G0240, PH01002268G0030, PH01002268G0190, PH01002270G0240, PH01002273G0270, PH01002276G0260, PH01002285G0270, PH01002294G0240, PH01002297G0180, PH01002302G0280, PH01002304G0040, PH01002305G0140, PH01002313G0150, PH01002314G0160, PH01002316G0320, PH01002317G0150, PH01002323G0320, PH01002335G0210, PH01002336G0270, PH01002343G0100, PH01002350G0160, PH01002350G0220,
PH01002353G0040, PH01002356G0280, PH01002364G0120, PH01002367G0010, PH01002367G0060, PH01002370G0100, PH01002374G0150, PH01002390G0350, PH01002393G0120, PH01002396G0040, PH01002407G0070, PH01002407G0140, PH01002409G0320, PH01002414G0030, PH01002414G0110, PH01002417G0100, PH01002419G0380, PH01002421G0280, PH01002436G0250, PH01002442G0360, PH01002443G0120, PH01002444G0270, PH01002447G0130, PH01002447G0160, PH01002449G0320,
PH01002452G0120, PH01002453G0170, PH01002456G0150, PH01002461G0200, PH01002461G0290, PH01002461G0300, PH01002472G0200, PH01002475G0240, PH01002478G0040, PH01002481G0310, PH01002482G0150, PH01002485G0110, PH01002492G0030, PH01002495G0040, PH01002498G0040, PH01002512G0020, PH01002513G0070, PH01002517G0130, PH01002517G0190, PH01002517G0200, PH01002518G0280, PH01002520G0130, PH01002524G0200, PH01002526G0340, PH01002527G0200,
PH01002530G0010, PH01002537G0050, PH01002537G0190, PH01002545G0230, PH01002550G0070, PH01002558G0060, PH01002561G0100, PH01002561G0170, PH01002562G0200, PH01002564G0170, PH01002569G0220, PH01002570G0180, PH01002570G0300, PH01002582G0030, PH01002584G0140, PH01002584G0160, PH01002584G0240, PH01002592G0270, PH01002593G0100, PH01002597G0150, PH01002606G0160, PH01002609G0030, PH01002612G0190, PH01002626G0140, PH01002627G0250,
PH01002631G0130, PH01002632G0250, PH01002633G0070, PH01002638G0070, PH01002639G0010, PH01002645G0100, PH01002645G0130, PH01002647G0160, PH01002648G0170, PH01002654G0090, PH01002656G0020, PH01002656G0030, PH01002662G0130, PH01002663G0280, PH01002666G0270, PH01002667G0230, PH01002677G0050, PH01002677G0090, PH01002677G0230, PH01002685G0300, PH01002687G0220, PH01002688G0170, PH01002688G0180, PH01002703G0100, PH01002703G0160,
PH01002707G0030, PH01002711G0300, PH01002712G0070, PH01002718G0180, PH01002723G0020, PH01002723G0030, PH01002726G0060, PH01002739G0330, PH01002743G0060, PH01002747G0190, PH01002747G0220, PH01002754G0240, PH01002763G0010, PH01002767G0210, PH01002783G0120, PH01002785G0230, PH01002785G0240, PH01002795G0230, PH01002799G0130, PH01002804G0240, PH01002809G0260, PH01002809G0270, PH01002809G0280, PH01002819G0060, PH01002820G0150,
PH01002825G0080, PH01002827G0170, PH01002828G0040, PH01002828G0290, PH01002833G0140, PH01002840G0120, PH01002851G0080, PH01002853G0100, PH01002853G0150, PH01002854G0250, PH01002856G0130, PH01002864G0040, PH01002864G0120, PH01002879G0160, PH01002883G0050, PH01002891G0050, PH01002907G0070, PH01002908G0270, PH01002909G0090, PH01002916G0060, PH01002916G0210, PH01002918G0100, PH01002938G0080, PH01002938G0140, PH01002938G0160,
PH01002951G0220, PH01002954G0020, PH01002959G0130, PH01002959G0140, PH01002961G0180, PH01002971G0120, PH01002980G0030, PH01002981G0210, PH01002993G0180, PH01002998G0230, PH01002999G0080, PH01003016G0210, PH01003018G0160, PH01003018G0200, PH01003021G0130, PH01003023G0160, PH01003023G0230, PH01003033G0180, PH01003040G0200, PH01003045G0080, PH01003049G0180, PH01003053G0120, PH01003059G0230, PH01003060G0200, PH01003060G0240,
PH01003062G0140, PH01003064G0210, PH01003081G0090, PH01003092G0290, PH01003093G0110, PH01003097G0210, PH01003107G0020, PH01003109G0020, PH01003109G0070, PH01003109G0250, PH01003119G0170, PH01003125G0200, PH01003126G0130, PH01003129G0180, PH01003129G0210, PH01003130G0150, PH01003150G0010, PH01003151G0140, PH01003153G0130, PH01003158G0210, PH01003159G0060, PH01003163G0170, PH01003169G0110, PH01003184G0130, PH01003189G0210,
PH01003190G0060, PH01003207G0090, PH01003207G0210, PH01003208G0230, PH01003231G0200, PH01003232G0130, PH01003236G0100, PH01003240G0050, PH01003247G0010, PH01003247G0020, PH01003258G0080, PH01003258G0170, PH01003267G0140, PH01003274G0040, PH01003281G0080, PH01003284G0150, PH01003299G0150, PH01003310G0120, PH01003328G0010, PH01003332G0210, PH01003334G0180, PH01003345G0100, PH01003348G0170, PH01003350G0020, PH01003355G0260,
PH01003357G0120, PH01003357G0130, PH01003367G0200, PH01003368G0120, PH01003380G0080, PH01003383G0040, PH01003409G0200, PH01003413G0250, PH01003417G0090, PH01003422G0020, PH01003422G0180, PH01003422G0190, PH01003429G0030, PH01003429G0140, PH01003436G0100, PH01003437G0040, PH01003445G0010, PH01003445G0150, PH01003449G0120, PH01003453G0070, PH01003454G0110, PH01003460G0160, PH01003465G0120, PH01003465G0140, PH01003475G0120,
PH01003477G0120, PH01003482G0100, PH01003490G0030, PH01003490G0050, PH01003491G0110, PH01003499G0050, PH01003504G0190, PH01003505G0230, PH01003510G0200, PH01003525G0130, PH01003526G0050, PH01003531G0140, PH01003535G0170, PH01003543G0110, PH01003559G0020, PH01003567G0120, PH01003570G0050, PH01003578G0030, PH01003578G0170, PH01003594G0040, PH01003601G0190, PH01003602G0100, PH01003609G0110, PH01003617G0070, PH01003644G0100,
PH01003652G0040, PH01003670G0030, PH01003670G0120, PH01003676G0030, PH01003686G0060, PH01003693G0040, PH01003695G0010, PH01003704G0210, PH01003722G0100, PH01003734G0130, PH01003738G0010, PH01003751G0100, PH01003756G0080, PH01003760G0060, PH01003760G0070, PH01003761G0190, PH01003771G0170, PH01003778G0100, PH01003796G0130, PH01003805G0010, PH01003807G0140, PH01003810G0080, PH01003817G0120, PH01003820G0150, PH01003821G0100,
PH01003824G0130, PH01003847G0090, PH01003849G0100, PH01003849G0120, PH01003852G0090, PH01003874G0020, PH01003875G0030, PH01003879G0070, PH01003880G0160, PH01003885G0100, PH01003890G0130, PH01003894G0070, PH01003941G0010, PH01003949G0150, PH01003954G0110, PH01003973G0140, PH01003980G0100, PH01003988G0090, PH01004002G0020, PH01004002G0170, PH01004010G0010, PH01004012G0060, PH01004020G0070, PH01004045G0170, PH01004048G0080,
PH01004066G0100, PH01004067G0140, PH01004078G0110, PH01004094G0100, PH01004103G0020, PH01004107G0090, PH01004108G0140, PH01004114G0010, PH01004117G0070, PH01004130G0180, PH01004134G0130, PH01004193G0100, PH01004202G0070, PH01004245G0140, PH01004246G0080, PH01004270G0030, PH01004270G0040, PH01004270G0050, PH01004288G0150, PH01004292G0050, PH01004293G0020, PH01004295G0070, PH01004297G0100, PH01004307G0060, PH01004308G0070,
PH01004323G0010, PH01004334G0100, PH01004335G0060, PH01004350G0100, PH01004358G0130, PH01004360G0140, PH01004389G0090, PH01004392G0090, PH01004397G0010, PH01004397G0090, PH01004403G0040, PH01004432G0030, PH01004445G0050, PH01004446G0090, PH01004446G0100, PH01004448G0100, PH01004449G0040, PH01004449G0050, PH01004461G0140, PH01004464G0120, PH01004502G0130, PH01004571G0100, PH01004577G0050, PH01004583G0110, PH01004598G0010,
PH01004601G0060, PH01004610G0110, PH01004627G0080, PH01004637G0120, PH01004640G0020, PH01004640G0030, PH01004643G0060, PH01004659G0040, PH01004663G0090, PH01004676G0020, PH01004709G0060, PH01004743G0110, PH01004759G0150, PH01004761G0040, PH01004776G0080, PH01004791G0030, PH01004816G0090, PH01004818G0120, PH01004822G0050, PH01004823G0140, PH01004825G0030, PH01004840G0030, PH01004857G0110, PH01004864G0030, PH01004875G0030,
PH01004895G0050, PH01004915G0020, PH01004930G0010, PH01004931G0020, PH01004940G0110, PH01004976G0080, PH01004976G0090, PH01005012G0090, PH01005013G0060, PH01005032G0130, PH01005033G0020, PH01005048G0010, PH01005060G0020, PH01005081G0080, PH01005087G0110, PH01005120G0050, PH01005130G0050, PH01005158G0060, PH01005174G0050, PH01005189G0020, PH01005217G0040, PH01005227G0020, PH01005246G0060, PH01005277G0030, PH01005282G0030,
PH01005300G0060, PH01005309G0070, PH01005309G0080, PH01005309G0090, PH01005326G0080, PH01005362G0030, PH01005377G0020, PH01005391G0020, PH01005397G0010, PH01005398G0010, PH01005411G0070, PH01005429G0020, PH01005436G0030, PH01005459G0100, PH01005477G0050, PH01005519G0060, PH01005544G0060, PH01005559G0080, PH01005560G0080, PH01005567G0040, PH01005591G0040, PH01005718G0080, PH01005724G0020, PH01005771G0040, PH01005783G0090,
PH01005812G0040, PH01005896G0050, PH01005914G0060, PH01005940G0040, PH01005993G0010, PH01006005G0010, PH01006014G0050, PH01006027G0040, PH01006031G0060, PH01006045G0050, PH01006070G0040, PH01006136G0030, PH01006175G0030, PH01006176G0040, PH01006201G0080, PH01006228G0030, PH01006257G0010, PH01006328G0050, PH01006330G0060, PH01006486G0060, PH01006528G0020, PH01006529G0050, PH01006594G0080, PH01006595G0030, PH01006675G0030,
PH01006702G0080, PH01006736G0030, PH01006808G0070, PH01006822G0010, PH01007064G0020, PH01007114G0040, PH01007181G0050, PH01007181G0060, PH01007191G0040, PH01007234G0010, PH01007320G0040, PH01007419G0040, PH01007678G0020, PH01007780G0020, PH01007818G0020, PH01008016G0010, PH01008016G0020, PH01008064G0010, PH01008325G0020, PH01008425G0010, PH01008425G0020, PH01008576G0010, PH01009819G0010, PH01010110G0010, PH01010433G0020,
PH01011042G0020, PH01011203G0010, PH01011305G0010, PH01013008G0010, PH01013787G0010, PH01014665G0010, PH01014988G0010, PH01015867G0010, PH01017692G0010, PH01018750G0010, PH01019336G0010, PH01020055G0010, PH01021243G0010, PH01022811G0010, PH01023234G0010, PH01027760G0010, PH01028510G0010, PH01030092G0010, PH01031653G0010, PH01032364G0010, PH01033497G0010, PH01035429G0010, PH01035592G0010, PH01035718G0010, PH01038273G0010,
PH01040761G0010, PH01044240G0010, PH01045682G0010, PH01047850G0010, PH01048430G0010, PH01049243G0010, PH01065639G0010, PH01075191G0010, PH01075329G0010, PH01077351G0010, PH01077386G0010, PH01078251G0010, PH01078407G0010, PH01078855G0010, PH01079158G0010, PH01082816G0010, PH01082848G0010, PH01084156G0010, PH01084482G0010, PH01084788G0010, PH01084899G0010, PH01085544G0010, PH01086369G0010, PH01087563G0010, PH01087750G0010,
PH01088680G0010, PH01089721G0010, PH01093283G0010, PH01095084G0010, PH01096535G0010, PH01098998G0010, PH01104322G0010, PH01107020G0010, PH01108001G0010, PH01125242G0010, PH01128678G0010, PH01131697G0010, PH01133596G0010, PH01134581G0010, PH01134604G0010, PH01134634G0010, PH01142227G0010, PH01145882G0010, PH01146534G0010, PH01150099G0010, PH01152382G0010, PH01152892G0010, PH01154288G0010, PH01155911G0010, PH01157297G0010,
PH01157414G0010, PH01157505G0010, PH01157788G0010, PH01158466G0010, PH01159023G0010, PH01161537G0010, PH01161657G0010, PH01162677G0010, PH01163386G0010, PH01164434G0010, PH01167425G0010, PH01172023G0010, PH01173456G0010, PH01173523G0010, PH01174443G0010, PH01175679G0010, PH01178785G0010, PH01182161G0010, PH01186739G0010, PH01188597G0010, PH01190367G0010, PH01190544G0010, PH01190965G0010, PH01195230G0010, PH01195697G0010,
PH01198176G0010, PH01201886G0010, PH01203102G0010, PH01210328G0010, PH01213953G0010, PH01216882G0010, PH01221966G0010, PH01226593G0010, PH01240917G0010, PH01241143G0010, PH01243124G0010, PH01243276G0010, PH01244231G0010, PH01246511G0010, PH01247442G0010, PH01249411G0010, PH01252161G0010, PH01252181G0010, PH01253026G0010, PH01260002G0010, PH01262640G0010, PH01265208G0010, PH01266783G0010, PH01268895G0010, PH01269467G0010,
PH01273048G0010, PH01274270G0010, PH01274419G0010, PH01275960G0010, PH01277904G0010
